One subsystem of AGORA2 Morganella morganii FDAARGOS 172, a genome-scale metabolic model of Morganella morganii FDAARGOS 172, version 2.01: 11 reactions and 10 genes.
Reactions are grouped by the subsystem they have in other AGORA2 strains.

- ATP + 5-Phospho-alpha-D-ribose 1-diphosphate → Diphosphate + 1-(5-Phosphoribosyl)-ATP in the cytoplasm. ATP phosphoribosyltransferase (EC 2.4.2.17), encoded by Morganella_morganii_FDAARGOS_172__.RAST.CDS.541.
- H2O + 1-(5-Phosphoribosyl)-ATP → H+ + Diphosphate + 1-(5-Phosphoribosyl)-AMP in the cytoplasm. phosphoribosyl-ATP pyrophosphatase (EC 3.6.1.31), encoded by Morganella_morganii_FDAARGOS_172__.RAST.CDS.534 and Morganella_morganii_FDAARGOS_172__.RAST.CDS.534.
- H2O + 1-(5-Phosphoribosyl)-AMP → 1-(5-Phosphoribosyl)-5-[(5-phosphoribosylamino)methylideneamino]imidazole-4-carboxamide in the cytoplasm. phosphoribosyl-AMP cyclohydrolase (EC 3.5.4.19), encoded by Morganella_morganii_FDAARGOS_172__.RAST.CDS.534 and Morganella_morganii_FDAARGOS_172__.RAST.CDS.534.
- 1-(5-Phosphoribosyl)-5-[(5-phosphoribosylamino)methylideneamino]imidazole-4-carboxamide ⇌ 5-[(5-phospho-1-deoxyribulos-1-ylamino)methylideneamino]-1-(5-phosphoribosyl)imidazole-4-carboxamide in the cytoplasm. 1-(5-phosphoribosyl)-5-[(5-phosphoribosylamino)methylideneamino)imidazole-4-carboxamide isomerase (EC 5.3.1.16), encoded by Morganella_morganii_FDAARGOS_172__.RAST.CDS.536.
- L-glutamine + 5-[(5-phospho-1-deoxyribulos-1-ylamino)methylideneamino]-1-(5-phosphoribosyl)imidazole-4-carboxamide → 5-Amino-1-(5-Phospho-D-ribosyl)imidazole-4-carboxamide + D-erythro-1-(Imidazol-4-yl)glycerol 3-phosphate + L-glutamate + H+ in the cytoplasm. Imidazole-glycerol-3-phosphate synthase (EC 2.4.2.-), encoded by Morganella_morganii_FDAARGOS_172__.RAST.CDS.537 and Morganella_morganii_FDAARGOS_172__.RAST.CDS.535.
- D-erythro-1-(Imidazol-4-yl)glycerol 3-phosphate → H2O + 3-(Imidazol-4-yl)-2-oxopropyl phosphate in the cytoplasm. imidazoleglycerol-phosphate dehydratase (EC 4.2.1.19), encoded by Morganella_morganii_FDAARGOS_172__.RAST.CDS.538.
- 2-Oxoglutarate + L-Histidinol phosphate ⇌ L-glutamate + 3-(Imidazol-4-yl)-2-oxopropyl phosphate in the cytoplasm. Histidinol-phosphate aminotransferase (EC 2.6.1.9), encoded by Morganella_morganii_FDAARGOS_172__.RAST.CDS.539 and unknown gene.
- H2O + L-Histidinol phosphate → L-Histidinol + phosphate in the cytoplasm. histidinol-phosphatase (EC 3.1.3.15), encoded by Morganella_morganii_FDAARGOS_172__.RAST.CDS.1722 or Morganella_morganii_FDAARGOS_172__.RAST.CDS.538.
- L-Histidinol + NAD+ ⇌ H+ + L-Histidinal + NADH in the cytoplasm. L-histidinol:NAD+ oxidoreductase, encoded by Morganella_morganii_FDAARGOS_172__.RAST.CDS.540.
- H2O + L-Histidinal + NAD+ → 2 H+ + L-histidine + NADH in the cytoplasm. L-histidinal:NAD+ oxidoreductase, encoded by Morganella_morganii_FDAARGOS_172__.RAST.CDS.540.
- H2O + imidazole-4-acetaldehyde + NAD+ → 2 H+ + imidazol-4-ylacetate + NADH in the cytoplasm. Imidazole Acetaldeyde Dehydrogenase (EC 1.2.1.3), encoded by Morganella_morganii_FDAARGOS_172__.RAST.CDS.2910.

Genes: Morganella_morganii_FDAARGOS_172__.RAST.CDS.541, Morganella_morganii_FDAARGOS_172__.RAST.CDS.540, Morganella_morganii_FDAARGOS_172__.RAST.CDS.1722, Morganella_morganii_FDAARGOS_172__.RAST.CDS.538, Morganella_morganii_FDAARGOS_172__.RAST.CDS.539, Morganella_morganii_FDAARGOS_172__.RAST.CDS.537, Morganella_morganii_FDAARGOS_172__.RAST.CDS.535, Morganella_morganii_FDAARGOS_172__.RAST.CDS.2910, Morganella_morganii_FDAARGOS_172__.RAST.CDS.534, Morganella_morganii_FDAARGOS_172__.RAST.CDS.536

Subsystem: Histidine metabolism